EMBL GEMs Agrobacterium vitis S4: Fatty Acid Metabolism
Organism: Agrobacterium vitis S4
3 reactions and 2 genes.
The model file names no subsystems; reactions are grouped by the subsystem or pathway that their identifiers have in BiGG, VMH, KEGG or MetaCyc, so a group may be only a fragment of its pathway.

1. FAS200
   3 H+ + Malonyl-CoA + 2 NADPH + Octadecanoate (n-C18:0) => CO2 + CoA + H2O + 2 NADP+ + Arachidic acid  (cytosol)

2. Malonyl-CoA Decarboxylase cytoplasmic (MCD), EC 4.1.1.9
   H+ + Malonyl-CoA => Acetyl-CoA + CO2  (cytosol)
   Genes: WP_041698566.1

3. PLCD
   H2O + Phosphatidyl 1D myo inositol => 1,2-Diacyl-sn-glycerol (dihexadecanoyl, n-C16:0) + H+ + 1D-myo-Inositol 1-phosphate  (cytosol)
   Genes: WP_015917149.1